# Circadian rhythm - fly - Chrysoperla carnea
KEGG pathway ccrn04711
Organism: Chrysoperla carnea (Eukaryotes > Animals > Insects > other Insecta)
Derived from the reference map by orthology, which does not show that the pathway is active here.
Class: Organismal Systems > Environmental adaptation

## Interactions and regulation (reference wiring, genes placed by orthology)
- Key: -> activation, -| inhibition, => induced expression, =| repressed expression, --- binding, -+- dissociation, ..> indirect effect, -/- lost interaction, ... state change.
- 123293984 [GSK3B] phosphorylates tim
- tim -> the complex of tim + dco
- the complex of tim + dco ... the complex of dco + tim
- the complex of dco + tim ... dco
- dco -| the complex of 123296520 [ARNTL] + Clk
- the complex of 123296520 [ARNTL] + Clk => cwo; vri; Pdp1; tim
- Pdp1 => Clk; 123296520 [ARNTL]
- vri =| Clk; 123296520 [ARNTL]

## Genes
- Clk (123294591): circadian locomoter output cycles protein kaput isoform X1 [K02223; EC 2.3.1.48]
- 123296520: protein cycle isoform X1 [K02296]
- 123293984: glycogen synthase kinase-3 beta-like isoform X1 [K03083; EC 2.7.11.26]
- dco (123296940): casein kinase I isoform X1 [K08960; EC 2.7.11.1]
- Pdp1 (123296688): hepatic leukemia factor isoform X1 [K09057]
- tim (123292921): timeless [K12074]
- vri (123302641): nuclear factor interleukin-3-regulated protein isoform X1 [K12114]
- 123295339: protein LSM12 [K23643]
- 123299705: twenty-four [K23644]
- cwo (123306187): transcription factor cwo isoform X1 [K27237]
